FMN biosynthesis in Acinetobacter lanii

Class: Cofactor biosynthesis. Proteins placed by automatic annotation (unreviewed entries).

Sub-pathway: FMN from riboflavin (ATP route)
Step 1 of 1: riboflavin kinase (EC 2.7.1.26); FAD synthase (EC 2.7.7.2). Genes: ribF (G8D99_00240, A0A6G8S0G4)
  riboflavin + ATP = FMN + ADP + H(+) [RHEA:14357]
  FMN + ATP + H(+) = FAD + diphosphate [RHEA:17237]
